JAK-STAT signaling pathway - Trichosurus vulpecula (common brushtail)
KEGG pathway tvp04630
Organism: Trichosurus vulpecula (common brushtail) (Eukaryotes > Animals > Mammals > other Metatheria)
Derived from the reference map by orthology, which does not show that the pathway is active here.
Class: Environmental Information Processing > Signal transduction

## Interactions and regulation (reference wiring, genes placed by orthology)
- IL2 group (IL2, IL4, IL7, IL9, IL15, IL21) activates the complex of IL2RA group (IL2RA, IL2RB, IL4R, IL7R, IL15RA, IL21R, CRLF2, 118830709 [IL9R]) + JAK1/JAK3.
- The complex of IL2RA group + JAK1/JAK3 activates STAT1 group (STAT1, STAT3, STAT5A, STAT6, 118845877 [STAT5B]) by phosphorylation.
- STAT1 group changes state to STAT1 group.
- STAT1 group induces expression of CISH, SOCS1 group (SOCS1, SOCS2, SOCS3, SOCS4, SOCS5, SOCS7, SOCS6), BCL2, BCL2L1, MCL1, PIM1, MYC, CCND1/CCND2/CCND3, CDKN1A, 118837800 [AOX] group (118837800 [AOX], 118837834 [AOX], 118837935 [AOX], 118847145 [AOX]) and GFAP.
- CISH inhibits STAT1 group, STAT5A/118845877 [STAT5B], STAT1/STAT3/STAT6, STAT3, STAT3/STAT4, STAT3/STAT5A/118845877 [STAT5B], STAT1/STAT2 and STAT1/STAT3.
- STAT3 changes state to STAT3.
- STAT3 induces expression of CISH, SOCS1 group, BCL2, BCL2L1, MCL1, PIM1, MYC, CCND1/CCND2/CCND3, CDKN1A, 118837800 [AOX] group and GFAP.
- SOCS1 group inhibits JAK1/JAK3, JAK2, the complex of JAK1/JAK2 + TYK2, the complex of JAK1/JAK3 + TYK2, the complex of JAK2 + TYK2, the complex of JAK1 + TYK2 and JAK1/JAK2.
- JAK1/JAK3 activates PTPN11/118840446 [PTPN11] and PIK3CD group (PIK3CD, PIK3CB, PIK3CA, PIK3R2, PIK3R1, 118848204 [PIK3R1_2_3]) by phosphorylation.
- PIK3CD group indirectly activates AKT2/AKT1/AKT3.
- AKT2/AKT1/AKT3 indirectly activates MTOR.
- The complex of JAK1/JAK3 + TYK2 activates PTPN11/118840446 [PTPN11] and PIK3CD group by phosphorylation.
- The complex of JAK1/JAK2 + TYK2 activates PTPN11/118840446 [PTPN11] and PIK3CD group by phosphorylation.
- JAK2 activates PTPN11/118840446 [PTPN11] and PIK3CD group by phosphorylation.
- The complex of JAK1 + TYK2 activates PTPN11/118840446 [PTPN11] and PIK3CD group by phosphorylation.
- The complex of JAK2 + TYK2 activates PTPN11/118840446 [PTPN11] and PIK3CD group by phosphorylation.
- JAK1/JAK2 activates PTPN11/118840446 [PTPN11] and PIK3CD group by phosphorylation.
- STAT1/STAT3/STAT6 changes state to STAT1/STAT3/STAT6.
- STAT1/STAT3/STAT6 induces expression of CISH, SOCS1 group, BCL2, BCL2L1, MCL1, PIM1, MYC, CCND1/CCND2/CCND3, CDKN1A, 118837800 [AOX] group and GFAP.
- STAT5A/118845877 [STAT5B] changes state to STAT5A/118845877 [STAT5B].
- STAT5A/118845877 [STAT5B] induces expression of CISH, SOCS1 group, BCL2, BCL2L1, MCL1, PIM1, MYC, CCND1/CCND2/CCND3, CDKN1A, 118837800 [AOX] group and GFAP.
- STAT1/STAT2 changes state to STAT1/STAT2.
- STAT1/STAT2 induces expression of CISH, SOCS1 group, BCL2, BCL2L1, MCL1, PIM1, MYC, CCND1/CCND2/CCND3, CDKN1A, 118837800 [AOX] group and GFAP.
- STAT3/STAT5A/118845877 [STAT5B] changes state to STAT3/STAT5A/118845877 [STAT5B].
- STAT3/STAT5A/118845877 [STAT5B] induces expression of CISH, SOCS1 group, BCL2, BCL2L1, MCL1, PIM1, MYC, CCND1/CCND2/CCND3, CDKN1A, 118837800 [AOX] group and GFAP.
- STAT3/STAT4 changes state to STAT3/STAT4.
- STAT3/STAT4 induces expression of CISH, SOCS1 group, BCL2, BCL2L1, MCL1, PIM1, MYC, CCND1/CCND2/CCND3, CDKN1A, 118837800 [AOX] group and GFAP.
- STAT1/STAT3 changes state to STAT1/STAT3.
- STAT1/STAT3 induces expression of CISH, SOCS1 group, BCL2, BCL2L1, MCL1, PIM1, MYC, CCND1/CCND2/CCND3, CDKN1A, 118837800 [AOX] group and GFAP.
- STAT1/STAT3 changes state to STAT1/STAT3.
- STAT1/STAT3 induces expression of CISH, SOCS1 group, BCL2, BCL2L1, MCL1, PIM1, MYC, CCND1/CCND2/CCND3, CDKN1A, 118837800 [AOX] group and GFAP.
- PTPN2/118832703 [PTPN2] inhibits JAK1/JAK3, JAK2, the complex of JAK1/JAK2 + TYK2, the complex of JAK1/JAK3 + TYK2, the complex of JAK2 + TYK2, the complex of JAK1 + TYK2 and JAK1/JAK2 by dephosphorylation.
- PTPN6 inhibits JAK1/JAK3, JAK2, the complex of JAK1/JAK2 + TYK2, the complex of JAK1/JAK3 + TYK2, the complex of JAK2 + TYK2, the complex of JAK1 + TYK2 and JAK1/JAK2 by dephosphorylation.
- STAM2/STAM activates JAK1/JAK3, JAK2, the complex of JAK1/JAK2 + TYK2, the complex of JAK1/JAK3 + TYK2, the complex of JAK2 + TYK2, the complex of JAK1 + TYK2 and JAK1/JAK2.
- IL5 activates the complex of JAK2 + IL5RA group (IL5RA, IL3RA, CSF2RB, 118837246 [CSF2RA]).
- The complex of JAK2 + IL5RA group activates STAT5A/118845877 [STAT5B] by phosphorylation.
- IL6 group (IL6, IL11, IL27, OSM, LIF, CNTF, CLCF1, 118841971 [IL13], 118841972 [IL13], 118829284 [CTF1], 118841154 [CTF2], 118842479 [CTF2]) activates the complex of JAK1/JAK2 + IL4R group (IL4R, IL6R, IL6ST, IL11RA, IL13RA1, IL13RA2, IL27RA, IL31RA, OSMR, LIFR, CNTFR) + TYK2.
- The complex of JAK1/JAK2 + IL4R group + TYK2 activates STAT1/STAT3/STAT6 by phosphorylation.
- IL10 group (IL10, IL19, IL22, IL20, IL24, IL26) activates the complex of IL10RA group (IL10RA, IL10RB, IL20RA, IL20RB, IL22RA1, IL22RA2) + JAK1/JAK3 + TYK2.
- The complex of IL10RA group + JAK1/JAK3 + TYK2 activates STAT3 by phosphorylation.
- PTPN2/118832703 [PTPN2] inhibits STAT1 group, STAT5A/118845877 [STAT5B], STAT1/STAT3/STAT6, STAT3, STAT3/STAT4, STAT3/STAT5A/118845877 [STAT5B], STAT1/STAT2 and STAT1/STAT3 by dephosphorylation.
- PIAS1 group (PIAS1, PIAS2, PIAS3, PIAS4) inhibits STAT1 group, STAT5A/118845877 [STAT5B], STAT1/STAT3/STAT6, STAT3, STAT3/STAT4, STAT3/STAT5A/118845877 [STAT5B], STAT1/STAT2 and STAT1/STAT3.
- IL12A/IL12B/IL23A activates the complex of JAK2 + IL12RB1/IL12RB2/IL23R + TYK2.
- The complex of JAK2 + IL12RB1/IL12RB2/IL23R + TYK2 activates STAT3/STAT4 by phosphorylation.
- EPO group (EPO, PRL, THPO, CSF3, LEP, 118848614 [GH]) activates the complex of JAK2 + EPOR group (EPOR, GHR, PRLR, MPL, CSF3R, LEPR).
- The complex of JAK2 + EPOR group activates STAT3/STAT5A/118845877 [STAT5B] by phosphorylation.
- IFNK group (IFNK, IFNL3, 118831614 [IFNA], 118831665 [IFNA], 118831668 [IFNA], 118831684 [IFNA], 118833434 [IFNA], 118833537 [IFNA], 118833550 [IFNA], 118833552 [IFNA], 118833554 [IFNA], 118833559 [IFNA], 118833564 [IFNA], 118833565 [IFNA], 118833567 [IFNA], 118833589 [IFNA], 118833624 [IFNA], 118840427 [IFNA], 118840434 [IFNA], 118840441 [IFNA], 118834723 [IFNB], 118834733 [IFNB], 118836026 [IFNB], 118836153 [IFNB], 118836347 [IFNB], 118840459 [IFNB], 118849866 [IFNB]) activates the complex of JAK1 + IFNAR1 group (IFNAR1, IFNAR2, IFNLR1, IL10RB) + TYK2.
- The complex of JAK1 + IFNAR1 group + TYK2 activates STAT1/STAT2 by phosphorylation.
- CREBBP/EP300 activates STAT1 group, STAT5A/118845877 [STAT5B], STAT1/STAT3/STAT6, STAT3, STAT3/STAT4, STAT3/STAT5A/118845877 [STAT5B], STAT1/STAT2 and STAT1/STAT3.
- FHL1 ubiquitinates STAT1 group, STAT5A/118845877 [STAT5B], STAT1/STAT3/STAT6, STAT3, STAT3/STAT4, STAT3/STAT5A/118845877 [STAT5B], STAT1/STAT2 and STAT1/STAT3.
- 118849748 [IFNG]/118849785 [IFNG]/118851250 [IFNG] activates the complex of JAK1/JAK2 + IFNGR1/IFNGR2.
- The complex of JAK1/JAK2 + IFNGR1/IFNGR2 activates STAT1/STAT3 by phosphorylation.
- EGF/PDGFA/PDGFB activates the complex of JAK1/JAK2 + EGFR/PDGFRA/PDGFRB.
- The complex of JAK1/JAK2 + EGFR/PDGFRA/PDGFRB activates STAT1/STAT3 by phosphorylation.
- IRF9 binds STAT1/STAT2.
- The complex of GRB2 + PTPN11/118840446 [PTPN11] activates SOS2/SOS1.
- SOS2/SOS1 activates HRAS/118851647 [HRAS].
- HRAS/118851647 [HRAS] activates RAF1.

## Genes
- 118837800: aldehyde oxidase [K00157; EC 1.2.3.1]
- 118837834: aldehyde oxidase [K00157; EC 1.2.3.1]
- 118837935: aldehyde oxidase [K00157; EC 1.2.3.1]
- 118847145: aldehyde oxidase [K00157; EC 1.2.3.1]
- PIK3CD (118835812): phosphatidylinositol-4,5-bisphosphate 3-kinase catalytic subunit alpha/beta/delta [K00922; EC 2.7.1.153]
- PIK3CB (118838362): phosphatidylinositol-4,5-bisphosphate 3-kinase catalytic subunit alpha/beta/delta [K00922; EC 2.7.1.153]
- PIK3CA (118845776): phosphatidylinositol-4,5-bisphosphate 3-kinase catalytic subunit alpha/beta/delta [K00922; EC 2.7.1.153]
- BCL2 (118851532): (RefSeq) apoptosis regulator Bcl-2 [K02161]
- MCL1 (118856597): myeloid leukemia cell differntiation protein MCL-1 [K02539]
- PIK3R2 (118829571): phosphoinositide-3-kinase regulatory subunit alpha/beta/delta [K02649]
- 118848204: phosphoinositide-3-kinase regulatory subunit alpha/beta/delta [K02649]
- PIK3R1 (118852707): phosphoinositide-3-kinase regulatory subunit alpha/beta/delta [K02649]
- 118851647: GTPase HRas [K02833]
- HRAS (118853447): GTPase HRas [K02833]
- SOS2 (118841826): son of sevenless [K03099]
- SOS1 (118842597): son of sevenless [K03099]
- EGF (118854108): epidermal growth factor [K04357]
- PDGFA (118834675): platelet-derived growth factor subunit A [K04359]
- EGFR (118831942): epidermal growth factor receptor [K04361; EC 2.7.10.1]
- PDGFRA (118852904): platelet-derived growth factor receptor alpha [K04363; EC 2.7.10.1]
- GRB2 (118847493): growth factor receptor-bound protein 2 [K04364]
- RAF1 (118831413): RAF proto-oncogene serine/threonine-protein kinase [K04366; EC 2.7.11.1]
- MYC (118847548): Myc proto-oncogene protein [K04377]
- JAK2 (118832282): Janus kinase 2 [K04447; EC 2.7.10.2]
- AKT2 (118838525): RAC serine/threonine-protein kinase [K04456; EC 2.7.11.1]
- AKT1 (118843286): RAC serine/threonine-protein kinase [K04456; EC 2.7.11.1]
- AKT3 (118846414): RAC serine/threonine-protein kinase [K04456; EC 2.7.11.1]
- CREBBP (118831926): E1A/CREB-binding protein [K04498; EC 2.3.1.48]
- EP300 (118850020): E1A/CREB-binding protein [K04498; EC 2.3.1.48]
- CCND1 (118852949): G1/S-specific cyclin-D1 [K04503]
- BCL2L1 (118843633): (RefSeq) bcl-2-like protein 1 isoform X1 [K04570]
- 118849748: interferon gamma [K04687]
- 118849785: interferon gamma [K04687]
- 118851250: interferon gamma [K04687]
- STAT3 (118846384): signal transducer and activator of transcription 3 [K04692]
- IRF9 (118829158): interferon regulatory factor 9 [K04693]
- SOCS1 (118831747): suppressor of cytokine signaling 1 [K04694]
- SOCS2 (118852129): suppressor of cytokine signaling 2 [K04695]
- SOCS3 (118848893): suppressor of cytokine signaling 3 [K04696]
- SOCS4 (118840977): suppressor of cytokine signaling 4 [K04697]
- SOCS5 (118843511): suppressor of cytokine signaling 5 [K04698]
- SOCS7 (118847825): suppressor of cytokine signaling 6/7 [K04699]
- SOCS6 (118856557): suppressor of cytokine signaling 6/7 [K04699]
- CISH (118831611): cytokine inducible SH2-containing protein [K04701]
- PIM1 (118855962): proto-oncogene serine/threonine-protein kinase Pim-1 [K04702; EC 2.7.11.1]
- STAM2 (118838185): signal transducing adaptor molecule [K04705]
- STAM (118849798): signal transducing adaptor molecule [K04705]
- PIAS1 (118828269): E3 SUMO-protein ligase PIAS1 [K04706; EC 2.3.2.-]
- CSF2RB (118849507): cytokine receptor common subunit beta [K04738]
- IL6R (118847654): interleukin-6 receptor subunit alpha [K05055]
- IL11RA (118831165): interleukin-11 receptor subunit alpha isoform X1 [K05056]
- OSMR (118833781): oncostatin-M-specific receptor subunit beta [K05057]
- LIFR (118849848): LOW QUALITY PROTEIN: leukemia inhibitory factor receptor [K05058]
- CNTFR (118830939): ciliary neurotrophic factor receptor subunit alpha isoform X1 [K05059]
- IL6ST (118851541): interleukin-6 receptor subunit beta isoform X1 [K05060]
- CSF3R (118835589): granulocyte colony-stimulating factor receptor [K05061]
- LEPR (118846023): leptin receptor isoform X1 [K05062]
- IL12RB1 (118833913): interleukin-12 receptor subunit beta-1 [K05063]
- IL12RB2 (118848786): interleukin-12 receptor subunit beta-2 [K05064]
- IL23R (118845405): interleukin-23 receptor [K05065]
- 118837246: granulocyte-macrophage colony-stimulating factor receptor alpha [K05066]
- IL3RA (118839186): interleukin-3 receptor subunit alpha [K05066]
- IL5RA (118831969): interleukin-5 receptor subunit alpha [K05067]
- IL2RA (118851599): interleukin-2 receptor subunit alpha [K05068]
- IL2RB (118851466): interleukin-2 receptor subunit beta [K05069]
- IL4R (118831067): interleukin-4 receptor subunit alpha [K05071]
- IL7R (118834973): interleukin-7 receptor subunit alpha isoform X1 [K05072]
- 118830709: interleukin 9 receptor [K05073]
- IL15RA (118851461): interleukin-15 receptor subunit alpha [K05074]
- IL21R (118831996): interleukin-21 receptor [K05075]
- IL13RA1 (118832748): interleukin-13 receptor subunit alpha-1 [K05076]
- IL13RA2 (118832741): interleukin-13 receptor subunit alpha-2 [K05077]
- CRLF2 (118837245): cytokine receptor-like factor 2 [K05078]
- EPOR (118834663): erythropoietin receptor [K05079]
- GHR (118850255): growth hormone receptor isoform X1 [K05080]
- PRLR (118833843): prolactin receptor [K05081]
- MPL (118846693): thrombopoietin receptor [K05082]
- PDGFRB (118843247): platelet-derived growth factor receptor beta [K05089; EC 2.7.10.1]
- IFNAR1 (118838643): interferon alpha/beta receptor 1 [K05130]
- IFNAR2 (118837703): interferon alpha/beta receptor 2 isoform X1 [K05131]
- IFNGR1 (118856903): interferon gamma receptor 1 [K05132]
- IFNGR2 (118838172): interferon gamma receptor 2 [K05133]
- IL10RA (118840171): interleukin-10 receptor subunit alpha [K05134]
- IL10RB (118839414): interleukin-10 receptor subunit beta [K05135]
- IL20RA (118857221): interleukin-20 receptor subunit alpha [K05136]
- IL20RB (118835493): interleukin-20 receptor subunit beta [K05137]
- IL22RA1 (118835478): interleukin-22 receptor subunit alpha-1 [K05138]
- IL22RA2 (118858318): interleukin 22 receptor alpha 2 [K05139]
- IFNLR1 (118840123): interferon lambda receptor 1 [K05140]
- IL6 (118852003): interleukin-6 [K05405]
- IL12A (118848889): interleukin-12 subunit alpha [K05406]
- 118831614: interferon alpha [K05414]
- 118831665: interferon alpha [K05414]
- 118831668: interferon alpha [K05414]
- 118831684: interferon alpha [K05414]
- 118833434: interferon alpha [K05414]
- 118833537: interferon alpha [K05414]
- 118833550: interferon alpha [K05414]
- 118833552: interferon alpha [K05414]
- 118833554: interferon alpha [K05414]
- 118833559: interferon alpha [K05414]
- 118833564: interferon alpha [K05414]
- 118833565: interferon alpha [K05414]
- 118833567: interferon alpha [K05414]
- 118833589: interferon alpha [K05414]
- 118833624: interferon alpha [K05414]
- 118840427: interferon alpha [K05414]
- 118840434: interferon alpha [K05414]
- 118840441: interferon alpha [K05414]
- 118834723: interferon beta [K05415]
- 118834733: interferon beta [K05415]
- 118836026: interferon beta [K05415]
- 118836153: interferon beta [K05415]
- 118836347: interferon beta [K05415]
- 118840459: interferon beta [K05415]
- 118849866: interferon beta [K05415]
- IL11 (118839316): interleukin-11 isoform X1 [K05417]
- OSM (118844174): oncostatin-M [K05418]
- LIF (118834758): leukemia inhibitory factor [K05419]
- CNTF (118852760): ciliary neurotrophic factor [K05420]
- CLCF1 (118854039): cardiotrophin-like cytokine factor 1 [K05421]
- 118829284: cardiotrophin 1 [K05422]
- CSF3 (118846960): granulocyte colony-stimulating factor [K05423]
- LEP (118849815): leptin [K05424]
- IL12B (118842089): interleukin-12 subunit beta [K05425]
- IL23A (118849530): interleukin-23 subunit alpha [K05426]
- IL5 (118844558): interleukin-5 [K05428]
- IL2 (118852823): interleukin-2 [K05429]
- IL4 (118841351): interleukin-4 [K05430]
- IL7 (118829859): interleukin-7 [K05431]
- IL9 (118844004): LOW QUALITY PROTEIN: interleukin-9 [K05432]
- IL15 (118853744): interleukin-15 isoform X1 [K05433]
- IL21 (118854401): interleukin-21 [K05434]
- 118841971: interleukin 13 [K05435]
- 118841972: interleukin 13 [K05435]
- EPO (118857944): erythropoietin [K05437]
- 118848614: growth hormone [K05438]
- PRL (118833868): prolactin [K05439]
- IFNK (118831294): interferon kappa [K05441]
- IL10 (118848292): interleukin-10 [K05443]
- IL19 (118845316): interleukin-19 [K05444]
- IL22 (118849924): interleukin-22 [K05445]
- IL26 (118851249): interleukin-26 [K05446]
- GFAP (118848901): glial fibrillary acidic protein [K05640]
- PTPN6 (118851808): (RefSeq) tyrosine-protein phosphatase non-receptor type 6 isoform X1 [K05697; EC 3.1.3.48]
- CDKN1A (118856042): cyclin-dependent kinase inhibitor 1A [K06625]
- THPO (118855930): thrombopoietin isoform X1 [K06854]
- MTOR (118835837): serine/threonine-protein kinase mTOR [K07203; EC 2.7.11.1]
- 118840446: tyrosine-protein phosphatase non-receptor type 11-like isoform X1 [K07293; EC 3.1.3.48]
- PTPN11 (118844772): (RefSeq) tyrosine-protein phosphatase non-receptor type 11 isoform X1 [K07293; EC 3.1.3.48]
- CCND2 (118851637): G1/S-specific cyclin-D2 [K10151]
- CCND3 (118856206): G1/S-specific cyclin-D3 [K10152]
- JAK1 (118847807): Janus kinase 1 [K11217; EC 2.7.10.2]
- JAK3 (118834665): Janus kinase 3 [K11218; EC 2.7.10.2]
- TYK2 (118849736): non-receptor tyrosine-protein kinase TYK2 [K11219; EC 2.7.10.2]
- STAT1 (118836098): signal transducer and activator of transcription 1 [K11220]
- STAT2 (118849960): signal transducer and activator of transcription 2 [K11221]
- STAT4 (118837836): signal transducer and activator of transcription 4 [K11222]
- STAT5A (118846383): signal transducer and activator of transcription 5A [K11223]
- 118845877: signal transducer and activator of transcription 5B [K11224]
- STAT6 (118850506): signal transducer and activator of transcription 6 [K11225]
- FHL1 (118832726): four and a half LIM domains protein 1 [K14365]
- PIAS2 (118859165): E3 SUMO-protein ligase PIAS2 [K16063; EC 2.3.2.-]
- PIAS3 (118857115): E3 SUMO-protein ligase PIAS3 [K16064; EC 2.3.2.-]
- PIAS4 (118834028): E3 SUMO-protein ligase PIAS4 [K16065; EC 2.3.2.27]
- PDGFB (118849738): platelet-derived growth factor subunit B [K17386]
- PTPN2 (118829031): (RefSeq) LOW QUALITY PROTEIN: tyrosine-protein phosphatase non-receptor type 2 [K18026; EC 3.1.3.48]
- 118832703: tyrosine-protein phosphatase non-receptor type 2-like [K18026; EC 3.1.3.48]
- IL27RA (118833572): interleukin-27 receptor subunit alpha [K19598]
- IL27 (118832168): interleukin-27 subunit alpha [K22629]
- IL31RA (118833560): interleukin-31 receptor subunit alpha [K22630]
- IL20 (118845437): interleukin-20 [K22667]
- IL24 (118845656): interleukin-24 [K22668]
- IFNL3 (118836327): interferon lambda-3 [K22669]
- 118841154: cardiotrophin 2 [K24382]
- 118842479: cardiotrophin 2 [K24382]
